TRNA-queuosine biosynthesis in Oceanospirillum linum

Class: tRNA modification. Proteins placed by automatic annotation (unreviewed entries).

Member: preQ1 synthase (EC 1.7.1.13). Genes: queF (BTA35_0212485, A0A1T1HA89)
  7-aminomethyl-7-carbaguanine + 2 NADP(+) = 7-cyano-7-carbaguanine + 2 NADPH + 3 H(+) [RHEA:13409]
Member: tRNA-guanosine(34) preQ1 transglycosylase (EC 2.4.2.29). Genes: tgt (BTA35_0204185, A0A1T1HFU3)
  7-aminomethyl-7-carbaguanine + guanosine(34) in tRNA = 7-aminomethyl-7-carbaguanosine(34) in tRNA + guanine [RHEA:24104]
Member: S-adenosylmethionine:tRNA ribosyltransferase-isomerase (EC 2.4.99.17). Genes: queA (BTA35_0204190, A0A1T1HFU2)
  7-aminomethyl-7-carbaguanosine(34) in tRNA + S-adenosyl-L-methionine = epoxyqueuosine(34) in tRNA + adenine + L-methionine + 2 H(+) [RHEA:32155]
Member: epoxyqueuosine reductase (EC 1.17.99.6). Genes: queG (BTA35_0212835, A0A1T1H9Y3)
  epoxyqueuosine(34) in tRNA + AH2 = queuosine(34) in tRNA + A + H2O [RHEA:32159]
